NAD biosynthesis in Polaromonas JS666

Genome GCF_000013865.1 (Betaproteobacteria); 8 of 9 orthologous groups present.

- NadB, Aspartate oxidase (COG0029; EC 1.4.3.16): BPRO_RS04460 (WP_011481863.1, 541 aa)
- NadA, Quinolinate synthase (COG0379; EC 2.5.1.72): BPRO_RS04450 (WP_011481861.1, 377 aa)
- NadC, Nicotinate-nucleotide pyrophosphorylase (COG0157; EC 2.4.2.19): BPRO_RS04445 (WP_011481860.1, 287 aa)
- PncB, Nicotinate phosphoribosyltransferase (COG1488; EC 6.3.4.21): BPRO_RS15385 (WP_011483990.1, 395 aa)
- NadD, Nicotinate mononucleotide adenylyltransferase (COG1057; EC 2.7.7.18): BPRO_RS09790 (WP_011482900.1, 218 aa)
- NadE, NAD+ synthase (COG0171; EC 6.3.1.5): BPRO_RS11475 (WP_011483230.1, 562 aa)
- PncC, Nicotinamide mononucleotide deamidase (COG1546; EC 3.5.1.42): BPRO_RS22395 (WP_157045981.1, 139 aa)
- NadR3, Ribosylnicotinamide kinase (COG3172; EC 2.7.1.22): BPRO_RS28040 (WP_011484095.1, 171 aa)
Not found in this genome: NadR (COG1056)
